# Pyruvate metabolism - Ketobacter alkanivorans
KEGG pathway kak00620
Organism: Ketobacter alkanivorans (Prokaryotes > Bacteria > other Gammaproteobacteria > Ketobacter)
The steps and any description are KEGG's general ones. This genome's genes are matched to them by orthology.
Class: Metabolism > Carbohydrate metabolism

Pyruvate oxidation, pyruvate => acetyl-CoA (module M00307, complete in this genome):
1) Pyruvate + Thiamin diphosphate => 2-(alpha-Hydroxyethyl)thiamine diphosphate. Pyruvate + Thiamin diphosphate <=> 2-(alpha-Hydroxyethyl)thiamine diphosphate + CO2 (R00014, EC 1.2.4.1). Catalysed by pyruvate dehydrogenase E1 component: aceE (Kalk_17545).
2) 2-(alpha-Hydroxyethyl)thiamine diphosphate + Enzyme N6-(lipoyl)lysine <=> [Dihydrolipoyllysine-residue acetyltransferase] S-acetyldihydrolipoyllysine + Thiamin diphosphate (R03270, EC 1.2.4.1). Catalysed by pyruvate dehydrogenase E1 component: aceE.
3) [Dihydrolipoyllysine-residue acetyltransferase] S-acetyldihydrolipoyllysine <=> Acetyl-CoA + Enzyme N6-(dihydrolipoyl)lysine. Acetyl-CoA + Enzyme N6-(dihydrolipoyl)lysine <=> CoA + [Dihydrolipoyllysine-residue acetyltransferase] S-acetyldihydrolipoyllysine (R02569, EC 2.3.1.12). Catalysed by pyruvate dehydrogenase E2 component (dihydrolipoyllysine-residue acetyltransferase): aceF (Kalk_17550).
- Alternative to steps 1-3: Pyruvate => Acetyl-CoA. Pyruvate + CoA + NAD+ <=> Acetyl-CoA + CO2 + NADH + H+ (R00209, EC 1.2.1.104). Catalysed by pyruvate dehydrogenase E1 component: aceE; dihydrolipoyl dehydrogenase: lpdA (Kalk_01940); pyruvate dehydrogenase E2 component (dihydrolipoyllysine-residue acetyltransferase): aceF. Alternatively: 2 Reduced ferredoxin + Acetyl-CoA + CO2 + 2 H+ <=> 2 Oxidized ferredoxin + Pyruvate + CoA (R01196, EC 1.2.7.1, 1.2.7.11). Catalysed by 2-oxoglutarate/2-oxoacid ferredoxin oxidoreductase subunit alpha: Kalk_07105; 2-oxoglutarate/2-oxoacid ferredoxin oxidoreductase subunit beta: Kalk_07100; pyruvate-ferredoxin/flavodoxin oxidoreductase: nifJ (Kalk_07045). Alternatively: Pyruvate + CoA + Oxidized flavodoxin <=> Acetyl-CoA + CO2 + Reduced flavodoxin (R10866, EC 1.2.8.1). Catalysed by pyruvate-ferredoxin/flavodoxin oxidoreductase: nifJ.
4) Enzyme N6-(dihydrolipoyl)lysine <=> Enzyme N6-(lipoyl)lysine. Enzyme N6-(dihydrolipoyl)lysine + NAD+ <=> Enzyme N6-(lipoyl)lysine + NADH + H+ (R07618, EC 1.8.1.4). Catalysed by dihydrolipoyl dehydrogenase: lpdA.

CAM (Crassulacean acid metabolism), dark (module M00168, complete in this genome):
1) Phosphoenolpyruvate + CO2 => Oxaloacetate. Orthophosphate + Oxaloacetate <=> H2O + Phosphoenolpyruvate + CO2 (R00345, EC 4.1.1.31). Catalysed by phosphoenolpyruvate carboxylase: Kalk_19140.
2) Oxaloacetate <=> (S)-Malate. (S)-Malate + NAD+ <=> Oxaloacetate + NADH + H+ (R00342, EC 1.1.1.37). Catalysed by malate dehydrogenase: Kalk_20930.

Further reactions:
- (S)-Malate <=> Pyruvate + CO2. (S)-Malate + NADP+ <=> Pyruvate + CO2 + NADPH + H+ (R00216, EC 1.1.1.40). Catalysed by malate dehydrogenase (oxaloacetate-decarboxylating)(NADP+): Kalk_07270.
- Pyruvate <=> Phosphoenolpyruvate. ATP + Pyruvate + H2O <=> AMP + Phosphoenolpyruvate + Orthophosphate (R00199, EC 2.7.9.2). Catalysed by pyruvate, water dikinase: Kalk_01260.
- Phosphoenolpyruvate => Pyruvate. ATP + Pyruvate <=> ADP + Phosphoenolpyruvate (R00200, EC 2.7.1.40). Catalysed by pyruvate kinase: pyk (Kalk_07895), Kalk_08910, pyk (Kalk_11060).
- Acetyl phosphate => Acetate. Acetyl phosphate + H2O <=> Acetate + Orthophosphate (R00317, EC 3.6.1.7). Catalysed by acylphosphatase: Kalk_19175.
- Acetate <=> Acetyl adenylate. ATP + Acetate <=> Diphosphate + Acetyl adenylate (R00316, EC 6.2.1.1). Catalysed by acetyl-CoA synthetase: acs (Kalk_10610), acs (Kalk_16015).
- Acetyl adenylate <=> Acetyl-CoA. Acetyl adenylate + CoA <=> AMP + Acetyl-CoA (R00236, EC 6.2.1.1). Catalysed by acetyl-CoA synthetase: acs.
- Acetyl-CoA => Acetoacetyl-CoA. 2 Acetyl-CoA <=> CoA + Acetoacetyl-CoA (R00238, EC 2.3.1.16, 2.3.1.9). Catalysed by acetyl-CoA C-acetyltransferase: Kalk_02320, Kalk_04705, Kalk_10745, Kalk_18550, Kalk_19155, Kalk_03395, Kalk_07750, Kalk_07780.
- Acetyl-CoA => (S)-Malate. (S)-Malate + CoA <=> Acetyl-CoA + H2O + Glyoxylate (R00472, EC 2.3.3.9). Catalysed by malate synthase: Kalk_21000.
- Acetyl-CoA => Malonyl-CoA. ATP + Acetyl-CoA + HCO3- <=> ADP + Orthophosphate + Malonyl-CoA (R00742, EC 6.4.1.2). Catalysed by acetyl-CoA carboxylase, biotin carboxylase subunit: accC (Kalk_15430); acetyl-CoA carboxylase carboxyl transferase subunit alpha: Kalk_04510; acetyl-CoA carboxylase carboxyl transferase subunit beta: Kalk_01605; acetyl-CoA carboxylase biotin carboxyl carrier protein: accB (Kalk_15435).
- Acetyl-CoA => alpha-Isopropylmalate. alpha-Isopropylmalate + CoA <=> Acetyl-CoA + 3-Methyl-2-oxobutanoic acid + H2O (R01213, EC 2.3.3.13). Catalysed by 2-isopropylmalate synthase: leuA (Kalk_15125), Kalk_17675.
- (R)-Lactate => Pyruvate. (R)-Lactate + 2 Ferricytochrome c <=> Pyruvate + 2 Ferrocytochrome c + 2 H+ (R00197, EC 1.1.2.4). Catalysed by D-lactate dehydrogenase (cytochrome): Kalk_07920.
- Oxaloacetate <=> Phosphoenolpyruvate. ATP + Oxaloacetate <=> ADP + Phosphoenolpyruvate + CO2 (R00341, EC 4.1.1.49). Catalysed by phosphoenolpyruvate carboxykinase (ATP): Kalk_08690.
- Phosphoenolpyruvate => Pyruvate. Nucleoside triphosphate + Pyruvate <=> NDP + Phosphoenolpyruvate (R02320, EC 2.7.1.40). Catalysed by pyruvate kinase: pyk, Kalk_08910.
- Oxaloacetate => Pyruvate. Oxaloacetate + 2 Sodium cation <=> Pyruvate + CO2 + 2 Sodium cation (R12212, EC 7.2.4.2). Catalysed by oxaloacetate decarboxylase (Na+ extruding) subunit alpha: oadA (Kalk_04240); oxaloacetate decarboxylase (Na+ extruding) subunit gamma: Kalk_04245; carboxybiotin decarboxylase: Kalk_04235.
- (S)-Malate <=> Fumarate. (S)-Malate <=> Fumarate + H2O (R01082, EC 4.2.1.2). Catalysed by fumarate hydratase, class I: Kalk_19870.
- Acetaldehyde <=> Acetyl-CoA. Acetaldehyde + CoA + NAD+ <=> Acetyl-CoA + NADH + H+ (R00228, EC 1.2.1.10). Catalysed by acetaldehyde/propanal dehydrogenase: Kalk_07860.
- Acetaldehyde <=> Acetate. Acetaldehyde + NAD+ + H2O <=> Acetate + NADH + H+ (R00710, EC 1.2.1.3). Catalysed by aldehyde dehydrogenase (NAD+): Kalk_16740.
- Ethanol <=> Acetaldehyde. Ethanol + NAD+ <=> Acetaldehyde + NADH + H+ (R00754, EC 1.1.1.1). Catalysed by S-(hydroxymethyl)glutathione dehydrogenase / alcohol dehydrogenase: Kalk_17070.
- (R)-S-Lactoylglutathione => (R)-Lactate. (R)-S-Lactoylglutathione + H2O <=> Glutathione + (R)-Lactate (R01736, EC 3.1.2.6). Catalysed by hydroxyacylglutathione hydrolase: gloB (Kalk_01410), Kalk_14230.
- (R)-S-Lactoylglutathione <=> Methylglyoxal. (R)-S-Lactoylglutathione <=> Glutathione + Methylglyoxal (R02530, EC 4.4.1.5). Catalysed by lactoylglutathione lyase: Kalk_07730, Kalk_14145.

Compounds on the reference map, across all species:
Pyruvate; Acetyl-CoA; Acetate; Oxaloacetate; Succinate; Formate; Thiamin diphosphate; Phosphoenolpyruvate; Malonyl-CoA; Acetaldehyde; Fumarate; (S)-Malate; (S)-Lactate; Acetyl phosphate; (R)-Lactate; Acetoacetyl-CoA; (S)-Lactaldehyde; Ethanol; Methylglyoxal; (R)-Lactaldehyde; (R)-2-Hydroxybutane-1,2,4-tricarboxylate; (R)-2-Ethylmalate; alpha-Isopropylmalate; Acetylenedicarboxylate; (R)-S-Lactoylglutathione; 2-Hydroxyethylenedicarboxylate; 2-(alpha-Hydroxyethyl)thiamine diphosphate; Acetyl adenylate; 2-Propylmalate; Enzyme N6-(lipoyl)lysine; Enzyme N6-(dihydrolipoyl)lysine; [Dihydrolipoyllysine-residue acetyltransferase] S-acetyldihydrolipoyllysine

Modules complete in this genome:
- CAM (Crassulacean acid metabolism), dark (M00168)
- Pyruvate oxidation, pyruvate => acetyl-CoA (M00307)

Related pathways:
- Glycolysis / Gluconeogenesis; Citrate cycle (TCA cycle); Fatty acid biosynthesis; Alanine, aspartate and glutamate metabolism; Glycine, serine and threonine metabolism; Valine, leucine and isoleucine biosynthesis; Lysine biosynthesis; Glyoxylate and dicarboxylate metabolism; Propanoate metabolism; Butanoate metabolism; Nicotinate and nicotinamide metabolism
